Chlorella Ohadii GEM (fayazsoleymani/c_ohadii_GEM): L-alanine biosynthesis I
Organism: Chlorella ohadii
3 reactions and 3 genes.

reaction | equation | compartment | EC | gene rule | PMID
dihydroorotase;dihydrooratase | H+ + N-carbamoyl-L-aspartate => (S)-dihydroorotate + H2O | mitochondrion | 3.5.2.3 | KAI7841666.1 | -
(S)-1-pyrroline-5-carboxylate:NADP+ oxidoreductase | L-glutamate + H+ + NADPH => 2 H2O + NADP+ + (S)-1-pyrroline-5-carboxylate | mitochondrion | - | KAI7844426.1 | -
1-18:1-2-16:0-monogalactosyldiacylglycerol desaturase | [GL0501] MGDG(18:1(9Z)/16:0), prokaryotic + 2 H+ + oxygen + 2 Reduced-ferredoxins => 1-18:2-2-16:0-monogalactosyldiacylglycerol + 2 H2O + 2 Oxidized-ferredoxins | chloroplast | - | KAI7840751.1 | - Closed in the default model.

Genes: KAI7841666.1, KAI7844426.1, KAI7840751.1